L-phenylalanine biosynthesis in Leifsonia xyli subsp. cynodontis DSM 46306

Class: Amino-acid biosynthesis. Proteins placed by automatic annotation (unreviewed entries).

Sub-pathway: phenylpyruvate from prephenate
Step 1 of 1: prephenate dehydratase (EC 4.2.1.51). Genes: O159_25670 (U3P9J4)
  prephenate + H(+) = 3-phenylpyruvate + CO2 + H2O [RHEA:21648]
